L-ascorbate biosynthesis in Actinomadura rayongensis

Class: Cofactor biosynthesis. Proteins placed by automatic annotation (unreviewed entries).

Other members. Genes: GQ466_20665 (A0A6I4WDV6)
